A KEGG organism pathway
Organism: Homarus americanus (American lobster) (Eukaryotes > Animals > other Arthropods > Crustaceans)
The steps and any description are KEGG's general ones. This genome's genes are matched to them by orthology.

Interactions and regulation (reference wiring, genes placed by orthology)
121866436 [ZNF143_76] binds Hcf.
Hcf induces expression of 121863227 [MMACHC].
121876218 [MMAB] activates Cob(II)alamin by binding.
Cobamide coenzyme activates 121865219 [MUT].
Cobamide coenzyme binds mRpL16/121876977 [MMAA].
mRpL16/121876977 [MMAA] binds 121865219 [MUT].
Hydroxocobalamin/Cyanocobalamin/Methylcobalamin activates 121863227 [MMACHC] by binding.
Cob(II)alamin binds 121854403 [MMADHC].
Cob(II)alamin activates 121854403 [MMADHC] by binding.
121854403 [MMADHC] changes state to Cob(II)alamin.
[Methionine synthase]-cob(II)alamin activates 121863726 [MTRR] by binding.

Genes
121875653: lysosomal cobalamin transporter ABCD4-like [K05678; EC 7.6.2.8]
121863227: cyanocobalamin reductase / alkylcobalamin dealkylase-like [K14618; EC 1.16.1.6, 2.5.1.151]
121854403: cobalamin trafficking protein CblD-like isoform X1 [K26006]
121876218: corrinoid adenosyltransferase-like [K00798; EC 2.5.1.17]
mRpL16 (121864254): methylmalonic aciduria type A protein, mitochondrial-like isoform X1 [K07588; EC 3.6.5.-]
121876977: methylmalonic aciduria type A protein, mitochondrial-like [K07588; EC 3.6.5.-]
121865219: methylmalonyl-CoA mutase, mitochondrial-like [K01847; EC 5.4.99.2]
121863726: methionine synthase reductase-like [K00597; EC 1.16.1.8]
121863622: methionine synthase-like [K00548; EC 2.1.1.13]
121866436: zinc finger protein 143-like [K20828]
Hcf (121856240): host cell factor 2-like isoform X1 [K14966]
121856311: peroxiredoxin 1-like isoform X1 [K13279; EC 1.11.1.24]

The pathway described above: Cobalamin transport and metabolism - Homarus americanus (American lobster)
KEGG pathway hame04980
Class: Organismal Systems > Digestive system
